A KEGG organism pathway
Organism: Diaphorobacter ruginosibacter (Prokaryotes > Bacteria > Betaproteobacteria > Diaphorobacter)
Genes are placed on KEGG's reference pathway by orthology. The organism may not use every step.
Only part of this genome's gene assignments is listed here.

Genes
- alr (H9K76_00295): alanine racemase [K01775; EC 5.1.1.1]
- H9K76_19670: D-alanine--D-alanine ligase [K01921; EC 6.3.2.4]
- murF (H9K76_19700): UDP-N-acetylmuramoyl-tripeptide--D-alanyl-D-alanine ligase [K01929; EC 6.3.2.10]
- murG (H9K76_19680): UDP-N-acetylglucosamine--N-acetylmuramyl-(pentapeptide) pyrophosphoryl-undecaprenol N-acetylglucosamine transferase [K02563; EC 2.4.1.227]

The pathway described above: Vancomycin resistance - Diaphorobacter ruginosibacter
KEGG pathway drg01502
Class: Human Diseases > Drug resistance: antimicrobial
